A KEGG organism pathway
Organism: Candidatus Planktophila vernalis (Prokaryotes > Bacteria > Actinomycetota > Planktophila)
Projected from a reference pathway through KEGG orthologs, so not all of it need apply to this organism.

Interactions and regulation (reference wiring, genes placed by orthology):
- Key: -> activation, -| inhibition, => induced expression, =| repressed expression, --- binding, -+- dissociation, ..> indirect effect, -/- lost interaction, ... state change.
- Orthophosphate is linked to A7sIIA15_01950 [senX3] (relation type not given)
- A7sIIA15_01950 [senX3] -> A7sIIA15_01945 [regX3] (phosphorylation)
- A7sIIA15_01945 [regX3] => A7sIIA15_05285 [pstS]; A7sIIA15_01950 [senX3]
- A7sIIA15_05500 [mtrB] -> A7sIIA15_05505 [mtrA] (phosphorylation)
- A7sIIA15_05505 [mtrA] => A7sIIA15_00005 [dnaA]

Genes:
- A7sIIA15_01950: two-component system, OmpR family, sensor histidine kinase SenX3 [K07768; EC 2.7.13.3]
- A7sIIA15_01945: two-component system, OmpR family, response regulator RegX3 [K07776]
- A7sIIA15_05285: phosphate transport system substrate-binding protein [K02040]
- A7sIIA15_01130: putative tricarboxylic transport membrane protein [K07793]
- A7sIIA15_01125: putative tricarboxylic transport membrane protein [K07794]
- A7sIIA15_01120: putative tricarboxylic transport membrane protein [K07795]
- A7sIIA15_03945: cytochrome c oxidase assembly protein subunit 15 [K02259; EC 1.17.99.9]
- A7sIIA15_02120: putative serine protease PepD [K08372; EC 3.4.21.-]
- A7sIIA15_05615: putative serine protease PepD [K08372; EC 3.4.21.-]
- A7sIIA15_05500: two-component system, OmpR family, sensor histidine kinase MtrB [K07654; EC 2.7.13.3]
- A7sIIA15_05505: two-component system, OmpR family, response regulator MtrA [K07670]
- A7sIIA15_00005: chromosomal replication initiator protein [K02313]
- A7sIIA15_00225: malate dehydrogenase (oxaloacetate-decarboxylating) [K00027; EC 1.1.1.38]
- A7sIIA15_01375: hypothetical protein [K02651]
- A7sIIA15_05900: pilus assembly protein CpaF [K02283; EC 7.4.2.8]
- A7sIIA15_05905: tight adherence protein B [K12510]
- A7sIIA15_05910: tight adherence protein C [K12511]
- A7sIIA15_02770: nitrogen regulatory protein P-II 1 [K04751]
- A7sIIA15_02050: glutamine synthetase [K01915; EC 6.3.1.2]
- A7sIIA15_02815: glutamine synthetase [K01915; EC 6.3.1.2]
- A7sIIA15_03040: glutamine synthetase [K01915; EC 6.3.1.2]
- A7sIIA15_00305: CRP/FNR family transcriptional regulator, anaerobic regulatory protein [K10914]
- A7sIIA15_00445: protein-tyrosine phosphatase [K25307; EC 3.1.3.48]
- A7sIIA15_04770: endoglucanase [K01179; EC 3.2.1.4]

Compounds on the reference map, across all species:
Oxygen; Orthophosphate; L-Glutamate; D-Glucose; Manganese; Oxaloacetate; Zinc cation; Succinate; L-Aspartate; L-Glutamine; Copper; Nitrite; D-Glucose 6-phosphate; Fumarate; (S)-Malate; Citrate; Acetoacetate; CO; Potassium cation; Nitrate; Hydrogen; Nickel; Magnesium cation; Ubiquinone; Nitric oxide; L-Noradrenaline; Nitrogen; L-Adrenaline; Menaquinone; L-Fucose; Trimethylamine N-oxide; Bacitracin; Tetrathionate; (3R)-3-Hydroxydodecanoyl-[acyl-carrier protein]; 2-Demethylmenaquinone; Fe-enterobactin; Vancomycin; Lead; Polymyxin B; N-(3-(S)-Hydroxybutyryl)homoserine lactone; 3-Hydroxy-palmitic acid methyl ester; Ramoplanin A2; Colistin sulfate; Fe3+; AI-2; 3',5'-Cyclic diGMP; CAI-1; 12-Methyltetradecanoic acid; cis-11-Methyl-2-dodecenoic acid; AIP-1; CSP; AIP-2; AIP-3; AIP-4; AgrD1 peptide

The pathway described above: Two-component system - Candidatus Planktophila vernalis
KEGG pathway pvn02020
Class: Environmental Information Processing > Signal transduction

Two-component signal transduction systems enable bacteria to sense, respond, and adapt to changes in their environment or in their intracellular state. Each two-component system consists of a sensor protein-histidine kinase (HK) and a response regulator (RR). In the prototypical two-component pathway, the sensor HK phosphorylates its own conserved His residue in response to a signal(s) in the environment. Subsequently, the phosphoryl group of HK is transferred onto a specific Asp residue on the RR. The activated RR can then effect changes in cellular physiology, often by regulating gene expression. Two-component pathways thus often enable cells to sense and respond to stimuli by inducing changes in transcription.

Related pathways:
- Oxidative phosphorylation; Peptidoglycan biosynthesis; Nitrogen metabolism; Bacterial secretion system
